Organism: Azospirillum brasilense Sp 7, genome GCF_001315015.1 (Alphaproteobacteria); 5 of 5 orthologous groups of one pathway present.

- GcvP1, Glycine cleavage system protein P (pyridoxal-binding), N-terminal domain (COG0403; EC 1.4.4.2): AMK58_RS09420 (WP_035674766.1, 446 aa)
  N(6)-[(R)-lipoyl]-L-lysyl-[glycine-cleavage complex H protein] + glycine + H(+) = N(6)-[(R)-S(8)-aminomethyldihydrolipoyl]-L-lysyl-[glycine-cleavage complex H protein] + CO2
- GcvP2, Glycine cleavage system protein P (pyridoxal-binding), C-terminal domain (COG1003; EC 1.4.4.2): AMK58_RS09415 (WP_059398836.1, 521 aa)
  N(6)-[(R)-lipoyl]-L-lysyl-[glycine-cleavage complex H protein] + glycine + H(+) = N(6)-[(R)-S(8)-aminomethyldihydrolipoyl]-L-lysyl-[glycine-cleavage complex H protein] + CO2
- GcvT, Glycine cleavage system protein T (aminomethyltransferase) (COG0404; EC 2.1.2.10): AMK58_RS09430 (WP_035674769.1, 370 aa)
  N(6)-[(R)-S(8)-aminomethyldihydrolipoyl]-L-lysyl-[protein] + (6S)-5,6,7,8-tetrahydrofolate = N(6)-[(R)-dihydrolipoyl]-L-lysyl-[protein] + (6R)-5,10-methylene-5,6,7,8-tetrahydrofolate + NH4(+)
- GcvH, Glycine cleavage system protein H (lipoate-binding) (COG0509): AMK58_RS09425 (WP_035674767.1, 124 aa)
- Lpd, Dihydrolipoyl dehydrogenase (COG1249; EC 1.8.1.4): AMK58_RS08605 (WP_035674415.1, 450 aa), AMK58_RS11815 (WP_035671424.1, 466 aa), AMK58_RS17660 (WP_035675939.1, 465 aa)
  N(6)-[(R)-dihydrolipoyl]-L-lysyl-[protein] + NAD(+) = N(6)-[(R)-lipoyl]-L-lysyl-[protein] + NADH + H(+)

Pathway or system: Glycine cleavage.
